L-kynurenine degradation in Achromobacter arsenitoxydans SY8

Class: Amino-acid degradation. Proteins placed by automatic annotation (unreviewed entries).

Sub-pathway: L-alanine and anthranilate from L-kynurenine
Step 1 of 1: kynureninase (EC 3.7.1.3). Genes: kynU (KYC_24407, H0FDI9)
  3-hydroxy-L-kynurenine + H2O = 3-hydroxyanthranilate + L-alanine + H(+) [RHEA:25143]
  L-kynurenine + H2O = anthranilate + L-alanine + H(+) [RHEA:16813]
